Organism: Oceanites oceanicus. Proteins placed by automatic annotation (unreviewed entries).

Other members. Genes: Papss2 (OCEOCE_R10587, A0A7K8TRZ1), Papss1 (OCEOCE_R04191, A0A7K8U6L7)

Pathway: sulfate assimilation (sulfur metabolism) in Oceanites oceanicus.
